One subsystem of 722731.3 (emmamglass/ProbioticsAndWomensHealth), a genome-scale metabolic model of Mycobacterium shigaense: 10 reactions and 10 genes.
The model file names no subsystems; reactions are grouped by the subsystem or pathway that their identifiers have in BiGG, VMH, KEGG or MetaCyc, so a group may be only a fragment of its pathway.
Gene identifiers with a prefix, such as gjf:M493_03825, appear to be sequence matches in KEGG and can belong to other species.

reaction | equation | compartment | EC | gene rule | PMID
5-amino-6-(5-phosphoribitylamino)uracil phosphatase | 5-Amino-6--5-phosphoribitylaminouracil + H2O => Phosphate + 4--1-D-Ribitylamino-5-aminouracil | cytosol | 3.1.3.-, 3.1.3.104 | gjf:M493_03825 or erm:EYR00_04730 | -
5-amino-6-(D-ribitylamino)uracil butanedionetransferase | 4--1-D-Ribitylamino-5-aminouracil + 3-4-dihydroxy-2-butanone4-phosphate => 6-7-Dimethyl-8--1-D-ribityllumazine + 2 H2O + Phosphate + H+ | cytosol | 2.5.1.78 | mshg:MSG_02094 | -
6,7-Dimethyl-8-(1-D-ribityl)lumazine:6,7-dimethyl-8-(1-D-ribityl) | H+ + 2 6-7-Dimethyl-8--1-D-ribityllumazine => Riboflavin + 4--1-D-Ribitylamino-5-aminouracil | cytosol | 2.5.1.9 | mshg:MSG_02091 | -
ATP:riboflavin 5'-phosphotransferase | Riboflavin + ATP <=> ADP + FMN | cytosol | 2.7.1.26 | sbr:SY1_23010 or mshg:MSG_01743 | -
ATP:FMN adenylyltransferase | ATP + FMN => PPi + FAD | cytosol | 2.7.7.2 | sbr:SY1_23010 or mshg:MSG_01743 or mig:Metig_0700 | -
Fmn Hydrolase | H2O + FMN => Phosphate + H+ + Riboflavin | cytosol | 3.1.3.-, 3.1.3.102, 3.1.3.2 | erm:EYR00_04730 | -
5-Amino-6-(5-Phosphoribitylamino)Uracil:Nadp+ 1'-Oxidoreductase | NADP + 5-Amino-6--5-phosphoribitylaminouracil <=> 5-Amino-6--5-phosphoribosylaminouracil + NADPH + H+ | cytosol | 1.1.1.193 | sco:SCO6058 or mshg:MSG_02088 | -
3,4-Dihydroxy-2-butanone 4-phosphate synthase | D-Ribulose5-phosphate => Formate + H+ + 3-4-dihydroxy-2-butanone4-phosphate | cytosol | 4.1.99.12 | mshg:MSG_02093 | -
GTP 7,8-8,9-dihydrolase (diphosphate-forming) | 3 H2O + GTP => 2,5-Diamino-6-(5'-phosphoribosylamino)-4-pyrimidineone + PPi + Formate + 3 H+ | cytosol | 3.5.4.25 | mshg:MSG_02093 | -
2,5-Diamino-6-hydroxy-4-(5-phosphoribosylamino)-pyrimidine 2-aminohydrolase | H2O + H+ + 2,5-Diamino-6-(5'-phosphoribosylamino)-4-pyrimidineone => NH3 + 5-Amino-6--5-phosphoribosylaminouracil | cytosol | 3.5.4.26 | mshg:MSG_02088 | -

Genes: sbr:SY1_23010, mshg:MSG_01743, mig:Metig_0700, mshg:MSG_02094, gjf:M493_03825, erm:EYR00_04730, mshg:MSG_02091, sco:SCO6058, mshg:MSG_02088, mshg:MSG_02093

Subsystem: Riboflavin metabolism